UDP-alpha-D-xylose biosynthesis in Rhodocytophaga rosea

Class: Nucleotide-sugar biosynthesis. Proteins placed by automatic annotation (unreviewed entries).

Other members. Genes: GXP67_17600 (A0A6C0GK54)
